Fructose and mannose metabolism - Blautia liquoris
KEGG pathway bliq00051
Organism: Blautia liquoris (Prokaryotes > Bacteria > Clostridia > Blautia)
Genes are placed on KEGG's reference pathway by orthology. The organism may not use every step.
Only part of this genome's gene assignments is listed here.
Class: Metabolism > Carbohydrate metabolism

## Reactions
D-Fructose => D-Fructose 6-phosphate. ATP + D-Fructose <=> ADP + D-Fructose 6-phosphate (R00760, EC 2.7.1.4). Catalysed by fructokinase: INP51_09865.
D-Fructose 6-phosphate => D-Fructose 1,6-bisphosphate. ATP + D-Fructose 6-phosphate <=> ADP + D-Fructose 1,6-bisphosphate (R00756, EC 2.7.1.11). Catalysed by 6-phosphofructokinase 1: pfkA (INP51_15385); ATP-dependent phosphofructokinase / diphosphate-dependent phosphofructokinase: INP51_06200, INP51_07720.
D-Fructose 6-phosphate <=> D-Fructose 1,6-bisphosphate. Diphosphate + D-Fructose 6-phosphate <=> Orthophosphate + D-Fructose 1,6-bisphosphate (R00764, EC 2.7.1.90). Catalysed by ATP-dependent phosphofructokinase / diphosphate-dependent phosphofructokinase: INP51_06200, INP51_07720.
D-Fructose 1,6-bisphosphate <=> D-Glyceraldehyde 3-phosphate. D-Fructose 1,6-bisphosphate <=> Glycerone phosphate + D-Glyceraldehyde 3-phosphate (R01068, EC 4.1.2.13). Catalysed by fructose-bisphosphate aldolase, class II: fba (INP51_02140).
D-Fructose 1-phosphate <=> Glycerone phosphate + D-Glyceraldehyde (R02568, EC 4.1.2.13). Catalysed by fructose-bisphosphate aldolase, class II: fba.
L-Rhamnulose => L-Rhamnulose 1-phosphate. ATP + L-Rhamnulose <=> ADP + L-Rhamnulose 1-phosphate (R03014, EC 2.7.1.5). Catalysed by rhamnulokinase: rhaB (INP51_09930).
L-Rhamnulose 1-phosphate => (S)-Lactaldehyde + Glycerone phosphate. L-Rhamnulose 1-phosphate <=> Glycerone phosphate + (S)-Lactaldehyde (R02263, EC 4.1.2.19). Catalysed by rhamnulose-1-phosphate aldolase: rhaD (INP51_09920).
L-Fuculose 1-phosphate => (S)-Lactaldehyde + Glycerone phosphate. L-Fuculose 1-phosphate <=> Glycerone phosphate + (S)-Lactaldehyde (R02262, EC 4.1.2.17). Catalysed by L-fuculose-phosphate aldolase: INP51_09940, INP51_11695.
D-Allose 6-phosphate <=> D-Allulose 6-phosphate (R09030, EC 5.3.1.6). Catalysed by ribose 5-phosphate isomerase B: INP51_02525.
